CTP biosynthesis via salvage pathway in Christiangramia gaetbulicola

Class: Pyrimidine metabolism. Proteins placed by automatic annotation (unreviewed entries).

Sub-pathway: CTP from cytidine
Step 1 of 3: uridine/cytidine kinase (EC 2.7.1.48). Genes: C8P64_2161 (A0A2T6AII5)
  cytidine + ATP = CMP + ADP + H(+) [RHEA:24674]
  uridine + ATP = UMP + ADP + H(+) [RHEA:16825]
